# RNA biosynthesis > RNA polymerase II-dependent transcription > transcription elongation > ELONGATOR transcription elongation complex > component ELP4

Organism: Gossypium hirsutum
Source: MapMan bin assignment (PLAZA 5.0)

Genes assigned to this bin (2):
- Gohir.A12G078265
- Gohir.D12G076300

Identifier: 15.3.5.2.4
Parent bin: RNA biosynthesis > RNA polymerase II-dependent transcription > transcription elongation > ELONGATOR transcription elongation complex
